Glutathione biosynthesis in Aliidiomarina soli

Class: Sulfur metabolism. Proteins placed by automatic annotation (unreviewed entries).

Sub-pathway: glutathione from L-cysteine and L-glutamate
Step 1 of 2: glutamate--cysteine ligase (EC 6.3.2.2). Genes: gshA (CWE14_07580, A0A432WGZ1)
  L-cysteine + L-glutamate + ATP = gamma-L-glutamyl-L-cysteine + ADP + phosphate + H(+) [RHEA:13285]
Step 2 of 2: glutathione synthase (EC 6.3.2.3). Genes: gshB (CWE14_11170, A0A432WE23)
  gamma-L-glutamyl-L-cysteine + glycine + ATP = glutathione + ADP + phosphate + H(+) [RHEA:13557]
